L-homocysteine biosynthesis in Cupriavidus alkaliphilus

Class: Amino-acid biosynthesis. Proteins placed by automatic annotation (unreviewed entries).

Sub-pathway: L-homocysteine from S-adenosyl-L-homocysteine
Step 1 of 1: adenosylhomocysteinase (EC 3.13.2.1). Genes: ahcY (FHX61_005851, A0A7W4VGG2)
  S-adenosyl-L-homocysteine + H2O = L-homocysteine + adenosine [RHEA:21708]
